Target: SNTG2
Organism: Homo sapiens
Evidence: text mining, prediction, high-throughput screens or automatic expansion of pathway diagrams; not curated as such by hand
Identifier: Q9NY99
Protein name: Gamma-2-syntrophin

Text-mined or predicted regulation:
- Transcription factors without a cited paper, each regulates transcription of SNTG2: CTCF, ESR1, ETS1, FOXA1, HNF4A, RUNX1, SOX2, STAT1, TFAP2C, ZNF263 [PAZAR, DoRothEA confidence D]; E2F4 [HOCOMOCO, JASPAR, PAZAR, DoRothEA confidence C]; EGR1 [JASPAR, PAZAR, DoRothEA confidence C]; HES1, MAFF, MAFK, POU4F2 [ReMap, DoRothEA confidence D]